A KEGG organism pathway
Organism: Brevundimonas vesicularis (Prokaryotes > Bacteria > Alphaproteobacteria > Brevundimonas)
Genes are placed on KEGG's reference pathway by orthology. The organism may not use every step.

Reactions
* 3-Hydroxy-3-(4-methylpent-3-en-1-yl)glutaryl-CoA => 7-Methyl-3-oxo-6-octenoyl-CoA. 3-Hydroxy-3-(4-methylpent-3-en-1-yl)glutaryl-CoA <=> 7-Methyl-3-oxo-6-octenoyl-CoA + Acetate (R08090, EC 4.1.3.4). Catalysed by hydroxymethylglutaryl-CoA lyase: CEP68_09890.
* (2E)-5-Methylhexa-2,4-dienoyl-CoA => 3-Hydroxy-5-methylhex-4-enoyl-CoA. (2E)-5-Methylhexa-2,4-dienoyl-CoA + H2O <=> 3-Hydroxy-5-methylhex-4-enoyl-CoA (R08093, EC 4.2.1.17). Catalysed by 3-hydroxyacyl-CoA dehydrogenase / enoyl-CoA hydratase / 3-hydroxybutyryl-CoA epimerase: CEP68_06740.
* 3-Hydroxy-5-methylhex-4-enoyl-CoA => 5-Methyl-3-oxo-4-hexenoyl-CoA. 3-Hydroxy-5-methylhex-4-enoyl-CoA + NAD+ <=> 5-Methyl-3-oxo-4-hexenoyl-CoA + NADH + H+ (R08094, EC 1.1.1.35). Catalysed by 3-hydroxyacyl-CoA dehydrogenase / enoyl-CoA hydratase / 3-hydroxybutyryl-CoA epimerase: CEP68_06740.
* cis-2-Methyl-5-isopropylhexa-2,5-dienoyl-CoA => 3-Hydroxy-2,6-dimethyl-5-methylene-heptanoyl-CoA. cis-2-Methyl-5-isopropylhexa-2,5-dienoyl-CoA + H2O <=> 3-Hydroxy-2,6-dimethyl-5-methylene-heptanoyl-CoA (R06411, EC 4.2.1.17). Catalysed by 3-hydroxyacyl-CoA dehydrogenase / enoyl-CoA hydratase / 3-hydroxybutyryl-CoA epimerase: CEP68_06740.
* trans-2-Methyl-5-isopropylhexa-2,5-dienoyl-CoA => 3-Hydroxy-2,6-dimethyl-5-methylene-heptanoyl-CoA. trans-2-Methyl-5-isopropylhexa-2,5-dienoyl-CoA + H2O <=> 3-Hydroxy-2,6-dimethyl-5-methylene-heptanoyl-CoA (R06412, EC 4.2.1.17). Catalysed by 3-hydroxyacyl-CoA dehydrogenase / enoyl-CoA hydratase / 3-hydroxybutyryl-CoA epimerase: CEP68_06740.

Name of this pathway: Pinene, camphor and geraniol degradation - Brevundimonas vesicularis
KEGG pathway bvc00907
Class: Metabolism > Metabolism of terpenoids and polyketides
